Organism: Rattus norvegicus (translated from human by orthology)
Evidence: text mining, prediction, high-throughput screens or automatic expansion of pathway diagrams; not curated as such by hand

Text-mined or predicted regulation:
1. Transcription factors without a cited paper, each regulates transcription of [this gene product]: A0A8I5ZMQ8, Egr1, Esr1, Ets1, Fos, Foxa1, Gata3, Runx1, Zfp263 [PAZAR, DoRothEA confidence D]; A0A8I6ADX8, Lef1, Nfkb1, Nfkb2, Q6MG87, Relb, Tfap2a, Usf2 [ReMap, DoRothEA confidence D]; Ascl1 [HOCOMOCO, ReMap, DoRothEA confidence C]; Tfap2c [PAZAR, ReMap, DoRothEA confidence B]

Target: Ark2c
Identifier: B2GV81